MapMan bin: Lipid metabolism > lipid droplet-associated activities > associated factor (LDIP)
Species: Solanum lycopersicum
Database: MapMan bin assignment (MapMan store resource 539)
Identifier: 5.8.6
Parent bin: Lipid metabolism > lipid droplet-associated activities

Genes assigned to this bin (1):
- LOC101246202 (uncharacterized LOC101246202)
